Organism: Salipiger abyssi. Proteins placed by automatic annotation (unreviewed entries).

Member: anhydro-N-acetylmuramic acid kinase (EC 2.7.1.170). Genes: anmK (Ga0080574_TMP3919, A0A1P8UXY9)
  1,6-anhydro-N-acetyl-beta-muramate + ATP + H2O = N-acetyl-D-muramate 6-phosphate + ADP + H(+) [RHEA:24952]

Pathway: peptidoglycan recycling (cell wall biogenesis) in Salipiger abyssi.
